Peptidoglycan biosynthesis in Clonorchis sinensis

Class: Cell wall biogenesis. Proteins placed by automatic annotation (unreviewed entries).

Other members. Genes: CLF_113500 (G7YYN6)
